A KEGG organism pathway
Organism: Pseudoalteromonas piscicida (Prokaryotes > Bacteria > other Gammaproteobacteria > Pseudoalteromonas)
Genes are placed on KEGG's reference pathway by orthology. The organism may not use every step.

## Reaction sequence 1
(1) beta-D-Glucose 6-phosphate => D-Glucono-1,5-lactone 6-phosphate. beta-D-Glucose 6-phosphate + NADP+ <=> D-Glucono-1,5-lactone 6-phosphate + NADPH + H+ (R02736, EC 1.1.1.363, 1.1.1.49). Catalysed by glucose-6-phosphate 1-dehydrogenase: zwf (B1L02_10085). Alternatively: beta-D-Glucose 6-phosphate + NAD+ <=> D-Glucono-1,5-lactone 6-phosphate + NADH + H+ (R10907, EC 1.1.1.363). Catalysed by glucose-6-phosphate 1-dehydrogenase: zwf.
(2) D-Glucono-1,5-lactone 6-phosphate => 6-Phospho-D-gluconate. D-Glucono-1,5-lactone 6-phosphate + H2O <=> 6-Phospho-D-gluconate (R02035, EC 3.1.1.31). Catalysed by 6-phosphogluconolactonase: pgl (B1L02_10080).
(3) 6-Phospho-D-gluconate => D-Ribulose 5-phosphate. 6-Phospho-D-gluconate + NADP+ <=> D-Ribulose 5-phosphate + CO2 + NADPH + H+ (R01528, EC 1.1.1.44). Catalysed by 6-phosphogluconate dehydrogenase: B1L02_07895. Alternatively: 6-Phospho-D-gluconate + NAD+ <=> D-Ribulose 5-phosphate + CO2 + NADH + H+ (R10221, EC 1.1.1.343). Catalysed by 6-phosphogluconate dehydrogenase: B1L02_07895.
(4) D-Ribulose 5-phosphate <=> D-Xylulose 5-phosphate (R01529, EC 5.1.3.1). Catalysed by ribulose-phosphate 3-epimerase: B1L02_15530.
(5) From the product of step 3: D-Ribulose 5-phosphate <=> D-Ribose 5-phosphate. D-Ribose 5-phosphate <=> D-Ribulose 5-phosphate (R01056, EC 5.3.1.6). Catalysed by ribose 5-phosphate isomerase A: B1L02_03245.
(6) D-Ribose 5-phosphate + D-Xylulose 5-phosphate <=> Sedoheptulose 7-phosphate + D-Glyceraldehyde 3-phosphate. Sedoheptulose 7-phosphate + D-Glyceraldehyde 3-phosphate <=> D-Ribose 5-phosphate + D-Xylulose 5-phosphate (R01641, EC 2.2.1.1). Catalysed by transketolase: tkt (B1L02_02815), B1L02_10995.
(7) Sedoheptulose 7-phosphate + D-Glyceraldehyde 3-phosphate <=> D-Erythrose 4-phosphate + D-Fructose 6-phosphate (R08575, EC 2.2.1.2). Catalysed by transaldolase: tal (B1L02_03445).
(8) D-Erythrose 4-phosphate + D-Xylulose 5-phosphate <=> D-Fructose 6-phosphate + D-Glyceraldehyde 3-phosphate. D-Fructose 6-phosphate + D-Glyceraldehyde 3-phosphate <=> D-Erythrose 4-phosphate + D-Xylulose 5-phosphate (R01067, EC 2.2.1.1). Catalysed by transketolase: tkt, B1L02_10995.
(9) D-Fructose 6-phosphate <=> alpha-D-Glucose 6-phosphate. alpha-D-Glucose 6-phosphate <=> D-Fructose 6-phosphate (R13199, EC 5.3.1.9). Catalysed by glucose-6-phosphate isomerase: B1L02_10090.
(10) alpha-D-Glucose 6-phosphate <=> beta-D-Glucose 6-phosphate (R02739, EC 5.3.1.9). Catalysed by glucose-6-phosphate isomerase: B1L02_10090.

## Reaction sequence 2
(1) beta-D-Glucose 6-phosphate => D-Glucono-1,5-lactone 6-phosphate. Reaction R02736 (zwf), as in step 1 of reaction sequence 1.
(2) D-Glucono-1,5-lactone 6-phosphate => 6-Phospho-D-gluconate. Reaction R02035 (pgl), as in step 2 of reaction sequence 1.
(3) 6-Phospho-D-gluconate => 2-Dehydro-3-deoxy-6-phospho-D-gluconate. 6-Phospho-D-gluconate <=> 2-Dehydro-3-deoxy-6-phospho-D-gluconate + H2O (R02036, EC 4.2.1.12). Catalysed by phosphogluconate dehydratase: B1L02_09655.
(4) 2-Dehydro-3-deoxy-6-phospho-D-gluconate <=> D-Glyceraldehyde 3-phosphate + Pyruvate (R05605, EC 4.1.2.14). Catalysed by 2-dehydro-3-deoxyphosphogluconate aldolase / (4S)-4-hydroxy-2-oxoglutarate aldolase: B1L02_09650.

## Reaction sequence 3 (genes listed for only part of it)
(1) D-Ribulose 5-phosphate + Formaldehyde <=> D-arabino-Hex-3-ulose 6-phosphate. Reaction R05338. No gene is listed for this step.
(2) D-arabino-Hex-3-ulose 6-phosphate <=> D-Fructose 6-phosphate. Reaction R05339. No gene is listed for this step.
(3) D-Fructose 6-phosphate => D-Fructose 1,6-bisphosphate. ATP + D-Fructose 6-phosphate <=> ADP + D-Fructose 1,6-bisphosphate (R00756, EC 2.7.1.11). Catalysed by 6-phosphofructokinase 1: B1L02_02890.
(4) D-Fructose 1,6-bisphosphate <=> D-Glyceraldehyde 3-phosphate. D-Fructose 1,6-bisphosphate <=> Glycerone phosphate + D-Glyceraldehyde 3-phosphate (R01068, EC 4.1.2.13). Catalysed by fructose-bisphosphate aldolase, class II: B1L02_02035.

## Further reactions
D-Ribose 5-phosphate <=> 5-Phospho-alpha-D-ribose 1-diphosphate. ATP + D-Ribose 5-phosphate <=> AMP + 5-Phospho-alpha-D-ribose 1-diphosphate (R01049, EC 2.7.6.1). Catalysed by ribose-phosphate pyrophosphokinase: B1L02_13305, B1L02_17905.
2-Dehydro-3-deoxy-D-gluconate => 2-Dehydro-3-deoxy-6-phospho-D-gluconate. ATP + 2-Dehydro-3-deoxy-D-gluconate <=> ADP + 2-Dehydro-3-deoxy-6-phospho-D-gluconate (R01541, EC 2.7.1.45). Catalysed by 2-dehydro-3-deoxygluconokinase: B1L02_21445.
D-Fructose 1,6-bisphosphate => D-Fructose 6-phosphate. D-Fructose 1,6-bisphosphate + H2O <=> D-Fructose 6-phosphate + Orthophosphate (R00762, EC 3.1.3.11). Catalysed by fructose-1,6-bisphosphatase I: B1L02_16445.
alpha-D-Glucose 6-phosphate <=> beta-D-Fructose 6-phosphate (R02740, EC 5.3.1.9). Catalysed by glucose-6-phosphate isomerase: B1L02_10090.
D-Glucono-1,5-lactone => D-Gluconic acid. D-Glucono-1,5-lactone + H2O <=> D-Gluconic acid (R01519, EC 3.1.1.17). Catalysed by gluconolactonase: B1L02_21455.
alpha-D-Ribose 1-phosphate <=> D-Ribose 5-phosphate (R01057, EC 5.4.2.7). Catalysed by phosphopentomutase: B1L02_22535.
2-Deoxy-D-ribose 1-phosphate <=> 2-Deoxy-D-ribose 5-phosphate (R02749, EC 5.4.2.7). Catalysed by phosphopentomutase: B1L02_22535.
2-Deoxy-D-ribose 5-phosphate <=> D-Glyceraldehyde 3-phosphate. 2-Deoxy-D-ribose 5-phosphate <=> D-Glyceraldehyde 3-phosphate + Acetaldehyde (R01066, EC 4.1.2.4). Catalysed by deoxyribose-phosphate aldolase: deoC (B1L02_01560).

Name of this pathway: Pentose phosphate pathway - Pseudoalteromonas piscicida
KEGG pathway ppis00030
Class: Metabolism > Carbohydrate metabolism

The pentose phosphate pathway is a process of glucose turnover that produces NADPH as reducing equivalents and pentoses as essential parts of nucleotides. There are two different phases in the pathway. One is irreversible oxidative phase in which glucose-6P is converted to ribulose-5P by oxidative decarboxylation, and NADPH is generated. The other is reversible non-oxidative phase in which phosphorylated sugars are interconverted to generate xylulose-5P, ribulose-5P, and ribose-5P. Phosphoribosyl pyrophosphate (PRPP) formed from ribose-5P is an activated compound used in the biosynthesis of histidine and purine/pyrimidine nucleotides. This pathway map also shows the Entner-Doudoroff pathway where 6-P-gluconate is dehydrated and then cleaved into pyruvate and glyceraldehyde-3P.

## Modules complete in this genome
Pentose phosphate pathway (Pentose phosphate cycle) (M00004)
PRPP biosynthesis, ribose-5P => PRPP (M00005)
Pentose phosphate pathway, oxidative phase, glucose-6P => ribulose-5P (M00006)
Pentose phosphate pathway, non-oxidative phase, fructose-6P => ribose-5P (M00007)
Entner-Doudoroff pathway, glucose-6P => glyceraldehyde-3P + pyruvate (M00008)
